A KEGG organism pathway
Organism: Hydrogenovibrio thermophilus (Prokaryotes > Bacteria > other Gammaproteobacteria > Hydrogenovibrio)
The steps and any description are KEGG's general ones. This genome's genes are matched to them by orthology.

[Reactions]
* D-Ribulose 1,5-bisphosphate => 2-Phosphoglycolate + 3-Phospho-D-glycerate. D-Ribulose 1,5-bisphosphate + Oxygen <=> 3-Phospho-D-glycerate + 2-Phosphoglycolate (R03140, EC 4.1.1.39). Catalysed by ribulose-bisphosphate carboxylase large chain: EPV75_02750, EPV75_02765, EPV75_09120; ribulose-bisphosphate carboxylase small chain: EPV75_02770, EPV75_09115.
* 2-Phosphoglycolate => Glycolate. 2-Phosphoglycolate + H2O <=> Glycolate + Orthophosphate (R01334, EC 3.1.3.18). Catalysed by phosphoglycolate phosphatase: EPV75_01840, EPV75_03960.
* Glycine => L-Serine. 5,10-Methylenetetrahydrofolate + Glycine + H2O <=> Tetrahydrofolate + L-Serine (R00945, EC 2.1.2.1). Catalysed by glycine hydroxymethyltransferase: EPV75_07605.
* Glycine => Ammonia. Glycine + Tetrahydrofolate + NAD+ <=> 5,10-Methylenetetrahydrofolate + Ammonia + CO2 + NADH + H+ (R01221, EC 1.4.1.27). Catalysed by dihydrolipoyl dehydrogenase: lpdA (EPV75_05670), EPV75_07995; glycine cleavage system T protein (aminomethyltransferase): EPV75_09235; glycine cleavage system H protein: gcvH (EPV75_10205).
* Acetyl-CoA + Oxaloacetate <=> Citrate. Citrate + CoA <=> Acetyl-CoA + H2O + Oxaloacetate (R00351, EC 2.3.3.5). Catalysed by 2-methylcitrate synthase: EPV75_02240.
* Citrate <=> cis-Aconitate. Citrate <=> cis-Aconitate + H2O (R01325, EC 4.2.1.3). Catalysed by aconitate hydratase 2 / 2-methylisocitrate dehydratase: acnB (EPV75_06360).
* cis-Aconitate <=> Isocitrate. Isocitrate <=> cis-Aconitate + H2O (R01900, EC 4.2.1.3). Catalysed by aconitate hydratase 2 / 2-methylisocitrate dehydratase: acnB.
* L-Glutamate => L-Glutamine. ATP + L-Glutamate + Ammonia <=> ADP + Orthophosphate + L-Glutamine (R00253, EC 6.3.1.2). Catalysed by glutamine synthetase: glnA (EPV75_03300), glnT (EPV75_09785), glnT (EPV75_10270).
* D-Glycerate => 2-Phospho-D-glycerate. D-Glycerate + ATP <=> 2-Phospho-D-glycerate + ADP (R08572, EC 2.7.1.165). Catalysed by glycerate 2-kinase: EPV75_04380.
* Acetate => Acetyl-CoA. ATP + Acetate + CoA <=> AMP + Diphosphate + Acetyl-CoA (R00235, EC 6.2.1.1). Catalysed by acetyl-CoA synthetase: acs (EPV75_06140).
* N-Formylderivatives => Formate. 10-Formyltetrahydrofolate + H2O <=> Formate + Tetrahydrofolate (R00944, EC 3.5.1.10). Catalysed by formyltetrahydrofolate deformylase: purU (EPV75_10295), purU (EPV75_11345).

Name of this pathway: Glyoxylate and dicarboxylate metabolism - Hydrogenovibrio thermophilus
KEGG pathway htr00630
Class: Metabolism > Carbohydrate metabolism
